Protein lipoylation via exogenous pathway in Limosilactobacillus frumenti DSM 13145

Class: Protein modification. Proteins placed by automatic annotation (unreviewed entries).

Sub-pathway: protein N(6)-(lipoyl)lysine from lipoate
Step 1 of 2: lipoate--protein ligase (EC 6.3.1.20). Genes: FD27_GL001385 (A0A0R1P164), FD27_GL000851 (A0A0R1P3C3), FD27_GL000039 (A0A0R1P8D3), FD27_GL000422 (A0A0R1PC30)
  L-lysyl-[lipoyl-carrier protein] + (R)-lipoate + ATP = N(6)-[(R)-lipoyl]-L-lysyl-[lipoyl-carrier protein] + AMP + diphosphate + H(+) [RHEA:49288]
